cardiolipin biosynthesis II in Chlorella ohadii
Subsystem of Chlorella Ohadii GEM (fayazsoleymani/c_ohadii_GEM), a genome-scale metabolic model of Chlorella ohadii. It holds 3 reactions and 4 genes.
The model file names no subsystems; reactions are grouped by the subsystem or pathway that their identifiers have in BiGG, VMH, KEGG or MetaCyc, so a group may be only a fragment of its pathway.

1. phosphatidylglycerolphosphate synthase;CDP-diacylglycerol glycerol-3-phosphate 3-phosphatidyltransferase;CDP-diacylglycerol--glycerol-3-phosphate 3-phosphatidyltransferase;CDP-diacylglycerolmdashglycerol-3-phosphate 3-phosphatidyltransferase (PHOSPHAGLYPSYN-RXN), EC 2.7.8.5
   CDPDIACYLGLYCEROL + sn-glycerol 3-phosphate → L-1-PHOSPHATIDYL-GLYCEROL-P + H+ + CMP  (endoplasmicReticulum)
   Genes: KAI7840613.1 or KAI7835424.1

2. cardiolipin synthase (RXN-8141), EC 2.7.8.41
   CDPDIACYLGLYCEROL [endoplasmicReticulum] + L-1-PHOSPHATIDYL-GLYCEROL [endoplasmicReticulum] + 1.35757e-05 prot_KAI7837050.1 [0] → CARDIOLIPIN [endoplasmicReticulum] + H+ [endoplasmicReticulum] + CMP [endoplasmicReticulum]
   Genes: KAI7837353.1

3. phosphatidylglycerophosphatase;phosphatidylglycerolphosphate phosphatase (PGPPHOSPHA-RXN), EC 3.1.3.27
   H2O + L-1-PHOSPHATIDYL-GLYCEROL-P → phosphate + L-1-PHOSPHATIDYL-GLYCEROL  (mitochondrion)
   Genes: KAI7842791.1

Genes: KAI7840613.1, KAI7835424.1, KAI7837353.1, KAI7842791.1